# Lipid metabolism > glycerolipid biosynthesis > phosphatidylethanolamine > CDP-ethanolamine pathway > aminoalcohol phosphotransferase

Organism: Ceratophyllum demersum
Source: MapMan bin assignment (PLAZA 5.0)

Genes assigned to this bin (2):
- CDE01G0472
- CDE12G0871

Identifier: 5.2.4.1.4
Parent bin: Lipid metabolism > glycerolipid biosynthesis > phosphatidylethanolamine > CDP-ethanolamine pathway
